Other types of O-glycan biosynthesis - Actinomyces gaoshouyii
KEGG pathway actp00514
Organism: Actinomyces gaoshouyii (Prokaryotes > Bacteria > Actinomycetota > Actinomyces)
The steps and any description are KEGG's general ones. This genome's genes are matched to them by orthology.
Class: Metabolism > Glycan biosynthesis and metabolism

## Reactions
- Dolichyl phosphate D-mannose + [Protein]-L-serine <=> Dolichyl phosphate + G13027 (R07620, EC 2.4.1.109). Catalysed by dolichyl-phosphate-mannose-protein mannosyltransferase: B6G06_00975.
